Pyruvate metabolism in unclassified Negativibacillus (metagenomic species pangenome msp_1902)
Subsystem of Gut microbiome atlas model msp_1902, a genome-scale metabolic model of unclassified Negativibacillus (metagenomic species pangenome msp_1902). It holds 5 reactions.
The model file names no subsystems; reactions are grouped by the subsystem or pathway that their identifiers have in BiGG, VMH, KEGG or MetaCyc, so a group may be only a fragment of its pathway.

- PPi + AMP + Phosphoenolpyruvate => ATP + Phosphate + Pyruvate + H+ in the cytosol. ATP:pyruvate,orthophosphate phosphotransferase (EC 2.7.9.1), no gene assigned.
- NAD + L-Malate <=> NADH + CO2 + Pyruvate in the cytosol. (S)-Malate:NADP+ oxidoreductase(oxaloacetate-decarboxylating) (EC 1.1.1.38, 1.1.1.39, 1.1.1.40, 4.1.1.3), no gene assigned.
- NADP + L-Malate <=> NADPH + CO2 + Pyruvate in the cytosol. (S)-Malate:NADP+ oxidoreductase(oxaloacetate-decarboxylating) (EC 1.1.1.38, 1.1.1.39, 1.1.1.40, 4.1.1.3), no gene assigned.
- H2O + (R)-S-Lactoylglutathione => GSH + H+ + D-Lactate in the cytosol. S-(2-Hydroxyacyl)glutathione hydrolase (EC 3.1.2.6), no gene assigned.
- Phosphoenolpyruvate + NDP => Pyruvate + NTP in the cytosol. NTP:pyruvate O2-phosphotransferase (EC 2.7.1.40), no gene assigned.